# Efferocytosis - Azospirillum baldaniorum Sp245
KEGG pathway abs04148
Organism: Azospirillum baldaniorum Sp245 (Prokaryotes > Bacteria > Alphaproteobacteria > Azospirillum)
Derived from the reference map by orthology, which does not show that the pathway is active here.
Class: Cellular Processes > Transport and catabolism

[Genes]
- AZOBR_p1120037: arginase [K01476; EC 3.5.3.1]
- ldc (AZOBR_10013): lysine/ornithine decarboxylase [K01581; EC 4.1.1.17]
- AZOBR_140284: ornithine decarboxylase [K01581; EC 4.1.1.17]
- speF (AZOBR_p330003): ornithine decarboxylase [K01581; EC 4.1.1.17]
- petA (AZOBR_p1140010): Ubiquinol-cytochrome C reductase, iron-sulfur subunit [K00411; EC 7.1.1.8]
